Fatty acids biosynthesis in Rubinisphaera brasiliensis DSM 5305

Genome GCF_000165715.2 (Planctomycetota); 15 of 15 orthologous groups present.

- AccA, Acetyl-CoA carboxylase alpha subunit (COG0825; EC 6.4.1.2): PLABR_RS14450 (WP_013629186.1, 333 aa)
  hydrogencarbonate + acetyl-CoA + ATP = malonyl-CoA + ADP + phosphate + H(+)
- AccB, Biotin carboxyl carrier protein (COG0511): PLABR_RS02365 (WP_013626836.1, 174 aa)
- AccC, Biotin carboxylase (COG0439; EC 6.3.4.14): PLABR_RS20830 (WP_041398559.1, 408 aa)
  N(6)-biotinyl-L-lysyl-[protein] + hydrogencarbonate + ATP = N(6)-carboxybiotinyl-L-lysyl-[protein] + ADP + phosphate + H(+)
- AccD, Acetyl-CoA carboxylase beta subunit (COG0777; EC 6.4.1.2): PLABR_RS12130 (WP_218916512.1, 281 aa)
  hydrogencarbonate + acetyl-CoA + ATP = malonyl-CoA + ADP + phosphate + H(+)
- FabD, Malonyl CoA-acyl carrier protein transacylase (COG0331; EC 2.3.1.39): PLABR_RS12615 (WP_013628833.1, 304 aa), PLABR_RS22115 (WP_013630689.1, 399 aa)
  holo-[ACP] + malonyl-CoA = malonyl-[ACP] + CoA
- FabH, 3-oxoacyl-[acyl-carrier-protein] synthase III (COG0332; EC 2.3.1.41;EC 2.3.1.180): PLABR_RS20510 (WP_013630383.1, 351 aa), PLABR_RS23710 (WP_013630996.1, 360 aa)
  a fatty acyl-[ACP] + malonyl-[ACP] + H(+) = a 3-oxoacyl-[ACP] + holo-[ACP] + CO2; malonyl-[ACP] + acetyl-CoA + H(+) = 3-oxobutanoyl-[ACP] + CO2 + CoA
- FabG, 3-oxoacyl-[acyl-carrier-protein] reductase (COG1028; EC 1.1.1.100): PLABR_RS03035 (WP_013626965.1, 250 aa), PLABR_RS03810 (WP_013627114.1, 245 aa), PLABR_RS04215 (WP_013627195.1, 259 aa), PLABR_RS05515 (WP_013627446.1, 255 aa), PLABR_RS07165 (WP_013627769.1, 261 aa), PLABR_RS08860 (WP_013628096.1, 297 aa), PLABR_RS11950 (WP_013628701.1, 248 aa), PLABR_RS13665 (WP_013629035.1, 259 aa), PLABR_RS14440 (WP_013629184.1, 274 aa), PLABR_RS14815 (WP_013629255.1, 251 aa), PLABR_RS15860 (WP_013629469.1, 2672 aa), PLABR_RS16400 (WP_013629577.1, 262 aa), PLABR_RS17455 (WP_013629785.1, 255 aa), PLABR_RS18395 (WP_041398487.1, 224 aa), PLABR_RS18895 (WP_013630066.1, 272 aa), PLABR_RS19680 (WP_013630219.1, 270 aa)
  a (3R)-hydroxyacyl-[ACP] + NADP(+) = a 3-oxoacyl-[ACP] + NADPH + H(+)
- FabA, 3-hydroxymyristoyl/3-hydroxydecanoyl-[acyl carrier protein] dehydratase (COG0764; EC 4.2.1.59): PLABR_RS05190 (WP_013627387.1, 143 aa), PLABR_RS10200 (WP_013628354.1, 165 aa), PLABR_RS14805 (WP_013629253.1, 164 aa), PLABR_RS26500 (WP_013629256.1, 167 aa)
  a (3R)-hydroxyacyl-[ACP] = a (2E)-enoyl-[ACP] + H2O
- FabI, Enoyl-[acyl-carrier-protein] reductase (COG0623; EC 1.3.1.9): PLABR_RS04265 (WP_013627205.1, 265 aa), PLABR_RS06375 (WP_013627613.1, 269 aa)
  a 2,3-saturated acyl-[ACP] + NAD(+) = a (2E)-enoyl-[ACP] + NADH + H(+)
- FabB, 3-oxoacyl-[acyl-carrier-protein] synthase (COG0304; EC 2.3.1.41): PLABR_RS03360 (WP_013627028.1, 435 aa), PLABR_RS11700 (WP_013628652.1, 384 aa), PLABR_RS12580 (WP_013628825.1, 415 aa), PLABR_RS14300 (WP_013629157.1, 429 aa), PLABR_RS14800 (WP_013629252.1, 427 aa), PLABR_RS17390 (WP_041400109.1, 421 aa)
  a fatty acyl-[ACP] + malonyl-[ACP] + H(+) = a 3-oxoacyl-[ACP] + holo-[ACP] + CO2
- PaaJ, Acetyl-CoA acetyltransferase (COG0183; EC 2.3.1.9): PLABR_RS14570 (WP_013629208.1, 455 aa)
  2 acetyl-CoA = acetoacetyl-CoA + CoA
- FadB, 3-hydroxyacyl-CoA dehydrogenase (COG1250; EC 1.1.1.35): PLABR_RS14565 (WP_013629207.1, 714 aa)
  a (3S)-3-hydroxyacyl-CoA + NAD(+) = a 3-oxoacyl-CoA + NADH + H(+)
- CaiD, Enoyl-CoA hydratase/carnithine racemase (COG1024; EC 4.2.1.17;EC 4.2.1.149): PLABR_RS02205 (WP_013626804.1, 264 aa), PLABR_RS02610 (WP_013626887.1, 259 aa), PLABR_RS14565 (WP_013629207.1, 714 aa)
  (1) a 4-saturated-(3S)-3-hydroxyacyl-CoA = a (3E)-enoyl-CoA + H2O. (2) a (3S)-3-hydroxyacyl-CoA = a (2E)-enoyl-CoA + H2O; (R)-carnitinyl-CoA = crotonobetainyl-CoA + H2O
- CaiA, Acyl-CoA dehydrogenase (COG1960; EC 1.3.99.-): PLABR_RS02390 (WP_013626841.1, 661 aa), PLABR_RS18440 (WP_013629980.1, 361 aa)
- AcpP, Acyl carrier protein (COG0236): PLABR_RS12585 (WP_013628826.1, 76 aa), PLABR_RS14810 (WP_013629254.1, 129 aa), PLABR_RS17385 (WP_013629770.1, 83 aa)
